Inorganic Ion Transport and Metabolism in Methanosarcina horonobensis HB-1 = JCM 15518
Subsystem of KBase model GCF_000970285.1, a genome-scale metabolic model of Methanosarcina horonobensis HB-1 = JCM 15518. It holds 7 reactions and 12 genes.
The model file names no subsystems; reactions are grouped by the subsystem or pathway that their identifiers have in BiGG, VMH, KEGG or MetaCyc, so a group may be only a fragment of its pathway.

- H2O [cytosol] + ATP [cytosol] + Cd2+ [cytosol] => ADP [cytosol] + Phosphate [cytosol] + H+ [cytosol] + Cd2+ [extracellular space]. Cadmium-translocating P-type ATPase (EC 3.6.3.3, 3.6.3.46, 3.A.3.-.-), encoded by MSHOH_RS16060 and MSHOH_RS22110 and MSHOH_RS16130 and MSHOH_RS21060.
- H2O [cytosol] + ATP [cytosol] + Fe2+ [extracellular space] => ADP [cytosol] + Phosphate [cytosol] + H+ [cytosol] + Fe2+ [cytosol]. iron (II) transport via ABC system, encoded by feoB and feoB and feoB.
- H2O [cytosol] + ATP [cytosol] + Phosphate [extracellular space] <=> ADP [cytosol] + 2 Phosphate [cytosol] + H+ [cytosol]. phosphate-transporting ATPase (EC 3.6.3.27, 3.A.1.7.-, 7.3.2.1), encoded by MSHOH_RS17860 and pstA and pstB and pstC.
- H2O [cytosol] + ATP [cytosol] + Zn2+ [extracellular space] => ADP [cytosol] + Phosphate [cytosol] + Zn2+ [cytosol] + H+ [cytosol]. zinc transport via ABC system (EC 3.A.1.15.-, 7.2.2.s), encoded by MSHOH_RS21710 and MSHOH_RS21715 and MSHOH_RS21720.
- H2O [cytosol] + ATP [cytosol] + fe3 [extracellular space] => ADP [cytosol] + Phosphate [cytosol] + H+ [cytosol] + fe3 [cytosol]. ATP phosphohydrolase (ferric-ion-transporting) (EC 3.6.3.30, 7.2.2.e), no gene assigned.
- H2O [cytosol] + ATP [cytosol] + Hg2+ [cytosol] => ADP [cytosol] + Phosphate [cytosol] + H+ [cytosol] + Hg2+ [extracellular space]. Mercury (Hg+2) ABC transporter, encoded by MSHOH_RS16060 and MSHOH_RS22110 and MSHOH_RS16130 and MSHOH_RS21060.
- Sulfate + H+ => 2 O2 + H2S in the cytosol. Hydrogen sulfide oxidation, no gene assigned.

Genes: MSHOH_RS16060, MSHOH_RS22110, MSHOH_RS16130, MSHOH_RS21060, feoB, MSHOH_RS17860, pstA, pstB, pstC, MSHOH_RS21710, MSHOH_RS21715, MSHOH_RS21720